Organism: Musa acuminata
Source: MapMan bin assignment (PLAZA 5.0)

Genes assigned to this bin (1):
- Ma01_g17630

MapMan bin: Cell cycle organisation > DNA replication > elongation > DNA polymerase alpha complex > primase component POLA4
Identifier: 13.2.3.1.4
Parent bin: Cell cycle organisation > DNA replication > elongation > DNA polymerase alpha complex
